A KEGG organism pathway
Organism: Microcystis sp. MC19 (Prokaryotes > Bacteria > Cyanobacteriota > Microcystis)
Derived from the reference map by orthology, which does not show that the pathway is active here.
Only part of this genome's gene assignments is listed here.

## Reactions
  UDP-glucose <=> UDP-glucuronate. UDP-glucose + H2O + 2 NAD+ <=> UDP-glucuronate + 2 NADH + 2 H+ (R00286, EC 1.1.1.22). Catalysed by UDPglucose 6-dehydrogenase: B5D77_15395.
  D-Ribulose 5-phosphate <=> D-Xylulose 5-phosphate (R01529, EC 5.1.3.1). Catalysed by ribulose-phosphate 3-epimerase: B5D77_11730.

This pathway is Pentose and glucuronate interconversions - Microcystis sp. MC19.
KEGG pathway miq00040
Class: Metabolism > Carbohydrate metabolism
